UDP-alpha-D-xylose biosynthesis in Brachionus calyciflorus

Class: Nucleotide-sugar biosynthesis. Proteins placed by automatic annotation (unreviewed entries).

Sub-pathway: UDP-alpha-D-xylose from UDP-alpha-D-glucuronate
Step 1 of 1: UDP-glucuronate decarboxylase (EC 4.1.1.35). Genes: OXX778_LOCUS8522 (A0A813VWB5)
  UDP-alpha-D-glucuronate + H(+) = UDP-alpha-D-xylose + CO2 [RHEA:23916]
